# Quorum sensing - Leuconostoc mesenteroides subsp. mesenteroides ATCC 8293
KEGG pathway lme02024
Organism: Leuconostoc mesenteroides subsp. mesenteroides ATCC 8293 (Prokaryotes > Bacteria > Bacilli > Leuconostoc)
Derived from the reference map by orthology, which does not show that the pathway is active here.
Class: Cellular Processes > Cellular community - prokaryotes

Quorum sensing (QS) is a regulatory system that allows bacteria to share information about cell density and adjust gene expression accordingly. All QS bacteria produce and release chemical signal molecules called autoinducers (AIs) that increase in concentration as a function of cell density. The most commonly studied AIs belong to one of the following three categories: acylated homoserine lactones, also referred to as AI-1, used by Gram-negative bacteria; peptide signals, used by Gram-positive bacteria; and AI-2, used by both Gram-negative and Gram-positive bacteria. QS can be divided into at least 4 steps: production of AIs by the bacterial cell; release of AIs, either actively or passively, into the surrounding environment; recognition of AIs by specific receptors; and leading to changes in gene regulation once they exceed a threshold concentration. The processes controlled by QS include virulence, competence, conjugation, antibiotic production, motility, sporulation, and biofilm formation.

Interactions and regulation (reference wiring, genes placed by orthology):
- LEUM_0009 [agrC]/LEUM_0094 [agrC] activates LEUM_0008 [agrA]/LEUM_0093 [agrA] by phosphorylation.
- LEUM_0008 [agrA]/LEUM_0093 [agrA] induces expression of LEUM_0008 [agrA]/LEUM_0093 [agrA] and LEUM_0009 [agrC]/LEUM_0094 [agrC].
- Oxygen activates LEUM_1809 [ciaH].
- LEUM_1809 [ciaH] activates LEUM_1810 [ciaR] by phosphorylation.
- LEUM_0008 [agrA]/LEUM_0093 [agrA] induces expression of LEUM_0084 [blpA] and LEUM_0083 [blpB].
- LEUM_1802 [luxS] is linked to R-THMF (relation type not given).

Genes:
- LEUM_0008: Response regulator of the LytR/AlgR family [K07707]
- LEUM_0009: Predicted signal transduction protein with a C-terminal ATPase domain [K07706; EC 2.7.13.3]
- LEUM_0083: lactococcin A ABC transporter permease protein [K20345]
- LEUM_0084: bacteriocin-processing peptidase, Cysteine peptidase, MEROPS family C39 [K20344]
- LEUM_0093: Response regulator of the LytR/AlgR family [K07707]
- LEUM_0094: Predicted signal transduction protein with a C-terminal ATPase domain [K07706; EC 2.7.13.3]
- LEUM_0183: protein translocase subunit secA [K03070; EC 7.4.2.8]
- LEUM_0215: protein translocase subunit secY/sec61 alpha [K03076]
- LEUM_0267: protein translocase subunit secE/sec61 gamma [K03073]
- LEUM_0343: ABC-type oligopeptide transport system, periplasmic component [K15580]
- LEUM_0377: protein translocase subunit yajC [K03210]
- LEUM_0480: amino acid/amide ABC transporter substrate-binding protein, HAAT family [K01999]
- LEUM_0481: amino acid/amide ABC transporter membrane protein 1, HAAT family [K01997]
- LEUM_0482: amino acid/amide ABC transporter membrane protein 2, HAAT family [K01998]
- LEUM_0483: amino acid/amide ABC transporter ATP-binding protein 1, HAAT family [K01995]
- LEUM_0484: amino acid/amide ABC transporter ATP-binding protein 2, HAAT family [K01996]
- LEUM_0792: hypothetical protein [K09936]
- LEUM_0822: 5-amino-6-(5-phosphoribosylamino)uracil reductase / diaminohydroxyphosphoribosylaminopyrimidine deaminase [K11752; EC 3.5.4.26, 1.1.1.193]
- LEUM_1170: anthranilate synthase, component II [K01658; EC 4.1.3.27]
- LEUM_1171: anthranilate synthase, component I [K01657; EC 4.1.3.27]
- LEUM_1561: signal recognition particle subunit FFH/SRP54 (srp54) [K03106; EC 3.6.5.4]
- LEUM_1563: signal recognition particle-docking protein FtsY [K03110]
- LEUM_1727: Preprotein translocase subunit SecG [K03075]
- LEUM_1729: Preprotein translocase subunit YidC [K03217]
- LEUM_1754: Transcriptional regulator, xre family [K20374]
- LEUM_1798: ABC-type oligopeptide transport system, periplasmic component [K15580]
- LEUM_1802: Autoinducer AI2 synthesis LuxS-like protein [K07173; EC 4.4.1.21]
- LEUM_1809: Signal transduction histidine kinase [K14982; EC 2.7.13.3]
- LEUM_1810: DNA-binding response regulator, OmpR family (Rec-wHTH domains) [K14983]
- LEUM_1853: ABC-type oligopeptide transport system, periplasmic component [K15580]
- LEUM_1928: ABC-type oligopeptide transport system, ATPase component [K10823]
- LEUM_1929: ABC-type dipeptide/oligopeptide/nickel transport system, ATPase component [K15583]
- LEUM_1930: ABC-type dipeptide/oligopeptide/nickel transport systems, permease component [K15582]
- LEUM_1931: ABC-type dipeptide/oligopeptide/nickel transport systems, permease component [K15581]
- LEUM_1932: ABC-type oligopeptide transport system, periplasmic component [K15580]
- LEUM_2001: hypothetical protein [K09936]
- LEUM_2063: Preprotein translocase subunit YidC [K03217]

Compounds on the reference map, across all species:
Oxygen; Orthophosphate; Sulfate; Succinate semialdehyde; 4-Aminobutanoate; L-Noradrenaline; L-Adrenaline; L-Fucose; N-Butyryl-L-homoserine lactone; N-(3-Oxooctanoyl)homoserine lactone; N-Heptanoylhomoserine lactone; N-(3-Hydroxy-7-cis-tetradecenoyl)homoserine lactone; 2-Heptyl-3-hydroxy-quinolone; AI-2; 3',5'-Cyclic diGMP; CAI-1; N-Acyl-L-homoserine lactone; cis-11-Methyl-2-dodecenoic acid; 2-Heptyl-4(1H)-quinolone; N-(4-Coumaroyl)-L-homoserine lactone; (4S)-4-Hydroxy-5-phosphooxypentane-2,3-dione; N-(3-Hydroxybutanoyl)-L-homoserine lactone; N-Hexanoyl-L-homoserine lactone; N-(3-Oxohexanoyl)-L-homoserine lactone; N-Octanoyl-L-homoserine lactone; N-3-Hydroxyoctanoyl-L-homoserine lactone; N-3-Oxo-dodecanoyl-L-homoserine lactone; cis-2-Dodecenoic acid; AIP-1; CSP; CSP; Blp; SHP2; SHP3; cCF10; iCF10; cAD1; iAD1; ComX pheromone; PhrA pentapeptide; PhrC pentapeptide; PhrE pentapeptide; PhrF pentapeptide; PhrG pentapeptide; PhrH pentapeptide; PhrK pentapeptide; NprX peptide; PapR peptide; AIP-2; AIP-3; AIP-4; AgrD peptide; AgrD1 peptide; GBAP; R-THMF
